A KEGG organism pathway
Organism: Caloranaerobacter azorensis (Prokaryotes > Bacteria > other Bacillota > Caloranaerobacter)
Derived from the reference map by orthology, which does not show that the pathway is active here.

[Reaction sequence 1 (genes listed for only part of it)]
1) L-Glutamine => Carbamoyl phosphate. Reaction R00575. No gene is listed for this step.
2) Carbamoyl phosphate => N-Carbamoyl-L-aspartate. Carbamoyl phosphate + L-Aspartate <=> Orthophosphate + N-Carbamoyl-L-aspartate (R01397, EC 2.1.3.2). Catalysed by aspartate carbamoyltransferase catalytic subunit: pyrB (G3A45_09670); aspartate carbamoyltransferase regulatory subunit: G3A45_09665.
3) N-Carbamoyl-L-aspartate <=> (S)-Dihydroorotate. (S)-Dihydroorotate + H2O <=> N-Carbamoyl-L-aspartate (R01993, EC 3.5.2.3). Catalysed by dihydroorotase: G3A45_09660.
4) (S)-Dihydroorotate <=> Orotate. (S)-Dihydroorotate + NAD+ <=> Orotate + H+ + NADH (R01869, EC 1.3.1.14). Catalysed by dihydroorotate dehydrogenase electron transfer subunit: G3A45_09650; dihydroorotate dehydrogenase (NAD+) catalytic subunit: G3A45_09645.
5) Orotate + 5-Phospho-alpha-D-ribose 1-diphosphate <=> Orotidine 5'-phosphate. Orotidine 5'-phosphate + Diphosphate <=> Orotate + 5-Phospho-alpha-D-ribose 1-diphosphate (R01870, EC 2.4.2.10). Catalysed by orotate phosphoribosyltransferase: G3A45_09640.
6) Orotidine 5'-phosphate => UMP. Orotidine 5'-phosphate <=> UMP + CO2 (R00965, EC 4.1.1.23). Catalysed by orotidine-5'-phosphate decarboxylase: pyrF (G3A45_09655).

[Reaction sequence 2 (genes listed for only part of it)]
1) UDP => dUDP. dUDP + Thioredoxin disulfide + H2O <=> Thioredoxin + UDP (R02018, EC 1.17.4.1). Catalysed by ribonucleoside-diphosphate reductase alpha chain: G3A45_12985, G3A45_07715.
2) dUDP <=> dUTP. Reaction R02331. No gene is listed for this step.
3) dUTP => dUMP. dUTP + H2O <=> dUMP + Diphosphate (R02100, EC 3.6.1.23). Catalysed by dUTP diphosphatase: dut (G3A45_01745).
4) dUMP => dTMP. 5,10-Methylenetetrahydrofolate + dUMP + NADPH + H+ <=> Tetrahydrofolate + dTMP + NADP+ (R06613, EC 2.1.1.148). Catalysed by thymidylate synthase (FAD): G3A45_07595.
5) dTMP => dTDP. ATP + dTMP <=> ADP + dTDP (R02094, EC 2.7.4.9). Catalysed by dTMP kinase: G3A45_11195.
6) dTDP <=> dTTP. Reaction R02093. No gene is listed for this step.

[Reaction sequence 3 (genes listed for only part of it)]
1) UMP <=> UDP. ATP + UMP <=> ADP + UDP (R00158, EC 2.7.4.22). Catalysed by uridylate kinase: G3A45_01865.
2) UDP <=> UTP. Reaction R00156. No gene is listed for this step.
3) UTP => CTP. ATP + UTP + Ammonia <=> ADP + Orthophosphate + CTP (R00571, EC 6.3.4.2). Catalysed by CTP synthase: G3A45_10640. Alternatively: ATP + UTP + L-Glutamine + H2O <=> ADP + Orthophosphate + CTP + L-Glutamate (R00573, EC 6.3.4.2). Catalysed by CTP synthase: G3A45_10640.
4) CTP <=> CDP. Reaction R00570. No gene is listed for this step.

[Further reactions]
* Uracil => UMP. UMP + Diphosphate <=> Uracil + 5-Phospho-alpha-D-ribose 1-diphosphate (R00966, EC 2.4.2.9). Catalysed by uracil phosphoribosyltransferase: upp (G3A45_10485); pyrimidine operon attenuation protein / uracil phosphoribosyltransferase: pyrR (G3A45_02445).
* Uridine => UMP. ATP + Uridine <=> ADP + UMP (R00964, EC 2.7.1.48). Catalysed by uridine kinase: G3A45_00770, udk (G3A45_03650).
* Uracil <=> Pseudouridine 5'-phosphate. Uracil + D-Ribose 5-phosphate <=> Pseudouridine 5'-phosphate + H2O (R01055, EC 4.2.1.70). Catalysed by pseudouridylate synthase: G3A45_07280.
* Uridine => UMP. UTP + Uridine <=> UDP + UMP (R00967). Catalysed by uridine kinase: G3A45_00770, udk.
* Uridine => UMP. GTP + Uridine <=> GDP + UMP (R00968, EC 2.7.1.48). Catalysed by uridine kinase: G3A45_00770, udk.
* Uridine => UMP. ITP + Uridine <=> IDP + UMP (R00970). Catalysed by uridine kinase: G3A45_00770, udk.
* Uridine <=> Uracil. Uridine + Orthophosphate <=> Uracil + alpha-D-Ribose 1-phosphate (R01876, EC 2.4.2.2). Catalysed by pyrimidine-nucleoside phosphorylase: G3A45_01115.
* Uridine => UMP. dGTP + Uridine <=> dGDP + UMP (R01880). Catalysed by uridine kinase: G3A45_00770, udk.
* Uridine => UMP. dTTP + Uridine <=> dTDP + UMP (R02097). Catalysed by uridine kinase: G3A45_00770, udk.
* Uridine => UMP. dCTP + Uridine <=> dCDP + UMP (R02327). Catalysed by uridine kinase: G3A45_00770, udk.
* Uridine => UMP. dUTP + Uridine <=> dUDP + UMP (R02332). Catalysed by uridine kinase: G3A45_00770, udk.
* dUMP => dUDP. ATP + dUMP <=> ADP + dUDP (R02098, EC 2.7.4.9). Catalysed by dTMP kinase: G3A45_11195.
* Deoxyuridine <=> Uracil. Deoxyuridine + Orthophosphate <=> Uracil + 2-Deoxy-D-ribose 1-phosphate (R02484, EC 2.4.2.2). Catalysed by pyrimidine-nucleoside phosphorylase: G3A45_01115.
* Thymidine <=> Thymine + 2-Deoxy-D-ribose 1-phosphate. Thymidine + Orthophosphate <=> Thymine + 2-Deoxy-D-ribose 1-phosphate (R01570, EC 2.4.2.2). Catalysed by pyrimidine-nucleoside phosphorylase: G3A45_01115.
* dTTP => dTMP. dTTP + H2O <=> dTMP + Diphosphate (R11323, EC 3.6.1.-). Catalysed by nucleoside triphosphate pyrophosphatase: maf (G3A45_04310).
* UTP => UMP. UTP + H2O <=> UMP + Diphosphate (R00662, EC 3.6.1.-). Catalysed by nucleoside triphosphate pyrophosphatase: maf.
* UTP => dUTP. UTP + Formate <=> dUTP + CO2 + H2O (R11635, EC 1.1.98.6). Catalysed by ribonucleoside-triphosphate reductase (formate): G3A45_08045.
* CTP => CMP. CTP + H2O <=> CMP + Diphosphate (R00515, EC 3.6.1.-). Catalysed by nucleoside triphosphate pyrophosphatase: maf.
* Cytosine <=> Cytidine. Cytidine + Orthophosphate <=> Cytosine + alpha-D-Ribose 1-phosphate (R02296, EC 2.4.2.2). Catalysed by pyrimidine-nucleoside phosphorylase: G3A45_01115.
* Cytidine => CMP. ATP + Cytidine <=> ADP + CMP (R00513, EC 2.7.1.48). Catalysed by uridine kinase: G3A45_00770, udk.
* Cytidine => CMP. UTP + Cytidine <=> UDP + CMP (R00516). Catalysed by uridine kinase: G3A45_00770, udk.
* CMP <=> CDP. ATP + CMP <=> ADP + CDP (R00512, EC 2.7.4.25). Catalysed by CMP/dCMP kinase: G3A45_01245.
* CDP => dCDP. dCDP + Thioredoxin disulfide + H2O <=> Thioredoxin + CDP (R02024, EC 1.17.4.1). Catalysed by ribonucleoside-diphosphate reductase alpha chain: G3A45_12985, G3A45_07715.
* dCMP => dUMP. dCMP + H2O <=> dUMP + Ammonia (R01663, EC 3.5.4.12). Catalysed by dCMP deaminase: G3A45_10480.
* dCMP <=> dCDP. ATP + dCMP <=> ADP + dCDP (R01665, EC 2.7.4.25). Catalysed by CMP/dCMP kinase: G3A45_01245.
* Deoxycytidine => Deoxyuridine. Deoxycytidine + H2O <=> Deoxyuridine + Ammonia (R02485, EC 3.5.4.5). Catalysed by cytidine deaminase: G3A45_02630.
* Cytidine => CMP. GTP + Cytidine <=> GDP + CMP (R00517, EC 2.7.1.48). Catalysed by uridine kinase: G3A45_00770, udk.
* Cytidine => CMP. dATP + Cytidine <=> dADP + CMP (R01548). Catalysed by uridine kinase: G3A45_00770, udk.
* Cytidine => Uridine. Cytidine + H2O <=> Uridine + Ammonia (R01878, EC 3.5.4.5). Catalysed by cytidine deaminase: G3A45_02630.
* Cytidine => CMP. dGTP + Cytidine <=> dGDP + CMP (R02091). Catalysed by uridine kinase: G3A45_00770, udk.
* Cytidine => CMP. dCTP + Cytidine <=> dCDP + CMP (R02371). Catalysed by uridine kinase: G3A45_00770, udk.
* Cytidine => CMP. dUTP + Cytidine <=> dUDP + CMP (R02372). Catalysed by uridine kinase: G3A45_00770, udk.
* CTP => dCTP. CTP + Formate <=> dCTP + CO2 + H2O (R11636, EC 1.1.98.6). Catalysed by ribonucleoside-triphosphate reductase (formate): G3A45_08045.

[Compounds on the reference map, across all species]
UDP; DNA; RNA; CMP; CTP; L-Glutamine; UTP; Urea; beta-Alanine; UMP; Uracil; CDP; 5-Phospho-alpha-D-ribose 1-diphosphate; Carbamoyl phosphate; Thymine; Thymidine; 3-Oxopropanoate; dCMP; Orotate; Uridine; (S)-Dihydroorotate; dTDP; dTMP; dUMP; Cytosine; Malonate; 5,6-Dihydrouracil; N-Carbamoyl-L-aspartate; dCTP; dTTP; dUTP; Cytidine; Deoxyuridine; 2-Deoxy-D-ribose 1-phosphate; dCDP; Barbiturate; Deoxycytidine; 3',5'-Cyclic CMP; 3-Hydroxypropanoate; Orotidine 5'-phosphate; Pseudouridine 5'-phosphate; (R)-3-Amino-2-methylpropanoate; dUDP; 3'-UMP; Carbamate; Pseudouridine; Methylmalonate; 2',3'-Cyclic CMP; 2',3'-Cyclic UMP; 5-Methylcytosine; 3-Ureidopropionate; 5-Hydroxymethyldeoxycytidylate; 5-Methylbarbiturate; 3'-CMP; P1,P4-Bis(5'-uridyl) tetraphosphate; 2'-Deoxy-5-hydroxymethylcytidine-5'-diphosphate; 2'-Deoxy-5-hydroxymethylcytidine-5'-triphosphate; 3-Oxo-3-ureidopropanoate; (Z)-3-Ureidoacrylate peracid; (Z)-3-Peroxyaminoacrylate; Aminoacrylate; Ureidoacrylate; 3-Oxo-3-ureidoisobutyrate; (R)-5,6-Dihydrothymine; (R)-3-Ureidoisobutyrate; 3',5'-Cyclic UMP

The pathway described above: Pyrimidine metabolism - Caloranaerobacter azorensis
KEGG pathway cazo00240
Class: Metabolism > Nucleotide metabolism

[Related pathways]
* Pentose phosphate pathway; Arginine biosynthesis; Alanine, aspartate and glutamate metabolism; Valine, leucine and isoleucine degradation; beta-Alanine metabolism
